Fatty acid biosynthesis in Paulinella micropora

Class: Lipid metabolism. Proteins placed by automatic annotation (unreviewed entries).

Member: beta-ketoacyl-[acyl-carrier-protein] synthase III (EC 2.3.1.180). Genes: fabH (PMYN1_Chma263, A0A1S6YHT8)
  malonyl-[ACP] + acetyl-CoA + H(+) = 3-oxobutanoyl-[ACP] + CO2 + CoA [RHEA:12080]
Other members. Genes: acpP (PMYN1_Chma422, A0A1L5YC23), accB (PMYN1_Chma376, A0A5K7VVA8)
